EMBL GEMs Dysgonomonas macrotermitis DSM 27370: NAD Metabolism
Organism: Dysgonomonas macrotermitis DSM 27370
6 reactions and 3 genes.
The model file names no subsystems; reactions are grouped by the subsystem or pathway that their identifiers have in BiGG, VMH, KEGG or MetaCyc, so a group may be only a fragment of its pathway.

reaction | equation | compartment | EC | gene rule | PMID
NADS2: Nicotinate-mononucleotide adenylyltransferase | ATP + Deamino-NAD+ + L-Glutamine + H2O -> AMP + L-Glutamate + H+ + NAD+ + Diphosphate | cytosol | 6.3.5.1 | WP_062177595.1 | -
NMNHYD: Nicotinamide ribonucleotide phosphohydrolase | H2O + NMN -> Phosphate + N Ribosylnicotinamide C11H15N2O5 | cytosol | 3.1.3.5 | WP_062176690.1 | -
PNP: Purine nucleoside phosphorylase | Phosphate + N Ribosylnicotinamide C11H15N2O5 <-> H+ + Nicotinamide + Alpha-D-Ribose 1-phosphate | cytosol | 2.4.2.1 | WP_062175311.1 | -
NP1: Nucleotide phosphatase | H+ + Nicotinate + Alpha-D-Ribose 1-phosphate -> Phosphate + Nicotinate D-ribonucleoside | cytosol | 2.4.2.1 | WP_062175311.1 | -
NICRNS: Nicotinate D-ribonucleotide synthase (ATP) | ATP + Nicotinate D-ribonucleoside -> ADP + H+ + Nicotinate D-ribonucleotide | cytosol | 2.7.1.173 | WP_062176690.1 | -
NT5C: 5'-nucleotidase | H2O + Nicotinate D-ribonucleotide -> Phosphate + Nicotinate D-ribonucleoside | cytosol | 3.1.3.5 | WP_062176690.1 | -